UTP and CTP de novo biosynthesis

Organism: Chlamydomonas reinhardtii
Source: ChlamyCyc 9.0 (computationally predicted pathway/genome database)

Identifier: PWY-7176
Pathway class: Pyrimidine Ribonucleotide De Novo Biosynthesis
Part of: superpathway of pyrimidine ribonucleotides de novo biosynthesis
Linked pathways: CTP -> pyrimidine deoxyribonucleotides de novo biosynthesis I -> UTP and CTP dephosphorylation I; UMP -> pyrimidine nucleobases salvage I -> UMP biosynthesis I
Evidence: computational

Summary:
Supporting evidence for this pathway in Chlamydomonas reinhardtii: This pathway is on the list of Common Viridiplantae Pathways (CVP) generated for the COMET project, which includes pathways that are thought to be present in all or most Viridiplantae species including algae. All UPP pathways are automatically imported into databases regardless of Pathologic predictions.

Summary from MetaCyc:

General Background

Pyrimidine and purine nucleotides are found in all living organisms. They are essential components of nucleic acids, and play a crucial role in growth, development and reproduction, as well as in a large number of essential metabolic progressions such as interconversions from sugars to polysaccharides, glycoproteins and phospholipids [PMID 9576794, 12369616, 16024685, 16669783].

The de novo pyrimidine nucleotide biosynthetic pathway (see UMP biosynthesis I) converts hydrogencarbonate, L-glutamine, L-aspartate and 5-phospho-α-D-ribose 1-diphosphate (PRPP) to UMP (UMP). This pathway appears to be one of the most ancient biochemical pathways as it is evolutionary conserved in all species. UMP is subsequently converted to other pyrimidines, as described in this pathway. 

About This Pathway

The de novo biosynthesis of pyrimidine nucleotides starts with UMP, and proceeds via UDP to UTP. CTP is only formed de novo by deamination of UTP.

The first enzyme of the pathway, UMP kinase, catalyzes the phosphorylation of UMP to form UDP. The eukaryotic enzyme also catalyzes the phosphorylation of CMP to CDP, and was thus named UMP/CMP kinase [PMID 15604701].

The next enzyme in the pathway, nucleoside diphosphate kinase (NDK), catalyzes a reaction in which the terminal phosphate of a nucleoside-triphosphate is transferred to a nucleoside-diphosphate - in this case, the transfer of a phosphate from the purine ATP to the pyrimidine UDP, forming UTP. The enzyme has a broad substrate specificity, and is involved in the biosynthesis of several nucleoside-triphosphates, including formation of CTP from CDP. In the plant Arabidopsis thaliana the enzyme is encoded by a small gene family and has been demonstrated to mediate polar auxin transport [PMID 15927941] and interact with other proteins conferring stress tolerance [PMID 12506203].

Interconversion between thymidine and cytidine nucleotides is made possible by the glutamine (or ammonia)-dependent enzyme CTP synthetase.

Reactions in order:
1. ATP + UMP => ADP + UDP (EC 2.7.4.22, 2.7.4.14; RXN-12002)
   enzyme: UMP kinase, encoded by Cre02.g093950, Cre10.g438650; evidence: computational
2. UDP + ATP => UTP + ADP (EC 2.7.4.6; UDPKIN-RXN)
   no enzyme is linked to this step in the database
3. ATP + UTP + L-glutamine + H2O => 2 H+ + ADP + phosphate + CTP + L-glutamate (EC 6.3.4.2; CTPSYN-RXN)
   enzyme: CTP synthetase, encoded by Cre09.g406050; evidence: computational

Genes (10): Cre02.g093950, Cre10.g438650, Cre09.g406050, Cre07.g325734, Cre16.g650550, Cre16.g654300, Cre06.g249900, Cre01.g029750, Cre12.g495550, Cre12.g558700
